Fatty acid biosynthesis in Aerococcus suis

Class: Lipid metabolism. Proteins placed by automatic annotation (unreviewed entries).

Other members. Genes: acpP (SAMN04487984_0165, A0A1W1Y2H2)
